thiamine salvage III

Organism: Cajanus Cajan
Source: PigeonpeaCyc enzyme list, placed on PMN pathways by enzyme name (computationally predicted pathway/genome database)

Identifier: PWY-6898
Synonyms: thiamin salvage III
Pathway class: Thiamine Diphosphate Salvage
Evidence in the reference record: computational

Reactions in order:
1. thiamine + ATP => H+ + thiamine diphosphate + AMP (EC 2.7.6.2; THIAMIN-PYROPHOSPHOKINASE-RXN)
   enzyme: thiamine pyrophosphokinase, encoded by CAJAN_25060.1, CAJAN_27560.1, CAJAN_27572.1

Genes (3): CAJAN_25060.1, CAJAN_27560.1, CAJAN_27572.1
